# Glycolysis / Gluconeogenesis - Rhodanobacter thiooxydans
KEGG pathway rth00010
Organism: Rhodanobacter thiooxydans (Prokaryotes > Bacteria > other Gammaproteobacteria > Rhodanobacter)
Genes are placed on KEGG's reference pathway by orthology. The organism may not use every step.
Class: Metabolism > Carbohydrate metabolism

Glycolysis (Embden-Meyerhof pathway), glucose => pyruvate (module M00001, complete in this genome):
(1) alpha-D-Glucose => alpha-D-Glucose 6-phosphate. ATP + alpha-D-Glucose <=> ADP + alpha-D-Glucose 6-phosphate (R01786, EC 2.7.1.2). Catalysed by glucokinase: glk (LRK53_00815), glk (LRK53_03675).
(2) alpha-D-Glucose 6-phosphate <=> D-Fructose 6-phosphate (R13199, EC 5.3.1.9). Catalysed by glucose-6-phosphate isomerase: pgi (LRK53_18080).
(3) D-Fructose 6-phosphate => D-Fructose 1,6-bisphosphate. ATP + D-Fructose 6-phosphate <=> ADP + D-Fructose 1,6-bisphosphate (R00756, EC 2.7.1.11). Catalysed by ATP-dependent phosphofructokinase / diphosphate-dependent phosphofructokinase: LRK53_01790.
(4) D-Fructose 1,6-bisphosphate <=> Glycerone phosphate + D-Glyceraldehyde 3-phosphate (R01068, EC 4.1.2.13). Catalysed by fructose-bisphosphate aldolase, class I: LRK53_17125.
(5) Glycerone phosphate <=> D-Glyceraldehyde 3-phosphate. D-Glyceraldehyde 3-phosphate <=> Glycerone phosphate (R01015, EC 5.3.1.1). Catalysed by triosephosphate isomerase (TIM): tpiA (LRK53_11495).
(6) D-Glyceraldehyde 3-phosphate <=> 3-Phospho-D-glyceroyl phosphate. D-Glyceraldehyde 3-phosphate + Orthophosphate + NAD+ <=> 3-Phospho-D-glyceroyl phosphate + NADH + H+ (R01061, EC 1.2.1.12, 1.2.1.59). Catalysed by glyceraldehyde 3-phosphate dehydrogenase (phosphorylating): gap (LRK53_17145); glyceraldehyde-3-phosphate dehydrogenase (NAD(P)+) (phosphorylating): LRK53_00195. Alternatively: D-Glyceraldehyde 3-phosphate + Orthophosphate + NADP+ <=> 3-Phospho-D-glyceroyl phosphate + NADPH + H+ (R01063, EC 1.2.1.59). Catalysed by glyceraldehyde-3-phosphate dehydrogenase (NAD(P)+) (phosphorylating): LRK53_00195.
(7) 3-Phospho-D-glyceroyl phosphate <=> 3-Phospho-D-glycerate. ATP + 3-Phospho-D-glycerate <=> ADP + 3-Phospho-D-glyceroyl phosphate (R01512, EC 2.7.2.3). Catalysed by phosphoglycerate kinase: LRK53_04285.
(8) 3-Phospho-D-glycerate <=> 2-Phospho-D-glycerate. 2-Phospho-D-glycerate <=> 3-Phospho-D-glycerate (R01518, EC 5.4.2.11). Catalysed by 2,3-bisphosphoglycerate-dependent phosphoglycerate mutase: gpmA (LRK53_02545), LRK53_10995.
(9) 2-Phospho-D-glycerate <=> Phosphoenolpyruvate. 2-Phospho-D-glycerate <=> Phosphoenolpyruvate + H2O (R00658, EC 4.2.1.11). Catalysed by enolase 1/2/3: eno (LRK53_10955), eno (LRK53_12305).
(10) Phosphoenolpyruvate => Pyruvate. ATP + Pyruvate <=> ADP + Phosphoenolpyruvate (R00200, EC 2.7.1.40). Catalysed by pyruvate kinase: pyk (LRK53_17135).

Gluconeogenesis, oxaloacetate => fructose-6P (module M00003, complete in this genome):
(1) Oxaloacetate => Phosphoenolpyruvate. GTP + Oxaloacetate <=> GDP + Phosphoenolpyruvate + CO2 (R00431, EC 4.1.1.32). Catalysed by phosphoenolpyruvate carboxykinase (GTP): LRK53_04585. Alternatively: ITP + Oxaloacetate <=> IDP + Phosphoenolpyruvate + CO2 (R00726, EC 4.1.1.32). Catalysed by phosphoenolpyruvate carboxykinase (GTP): LRK53_04585.
(2) Phosphoenolpyruvate <=> 2-Phospho-D-glycerate. Reaction R00658 (eno), as in step 9 of module M00001.
(3) 2-Phospho-D-glycerate <=> 3-Phospho-D-glycerate. Reaction R01518 (gpmA, LRK53_10995), as in step 8 of module M00001.
(4) 3-Phospho-D-glycerate <=> 3-Phospho-D-glyceroyl phosphate. Reaction R01512 (LRK53_04285), as in step 7 of module M00001.
(5) 3-Phospho-D-glyceroyl phosphate <=> D-Glyceraldehyde 3-phosphate. Reaction R01061 (gap, LRK53_00195), as in step 6 of module M00001. Alternatively: Reaction R01063 (LRK53_00195), as in step 6 of module M00001.
(6) D-Glyceraldehyde 3-phosphate <=> Glycerone phosphate. Reaction R01015 (tpiA), as in step 5 of module M00001.
(7) Glycerone phosphate + D-Glyceraldehyde 3-phosphate <=> D-Fructose 1,6-bisphosphate. Reaction R01068 (LRK53_17125), as in step 4 of module M00001.
(8) D-Fructose 1,6-bisphosphate => D-Fructose 6-phosphate. D-Fructose 1,6-bisphosphate + H2O <=> D-Fructose 6-phosphate + Orthophosphate (R00762, EC 3.1.3.11). Catalysed by fructose-1,6-bisphosphatase I: LRK53_00140.

Pyruvate oxidation, pyruvate => acetyl-CoA (module M00307, complete in this genome):
(1) Pyruvate + Thiamin diphosphate => 2-(alpha-Hydroxyethyl)thiamine diphosphate. Pyruvate + Thiamin diphosphate <=> 2-(alpha-Hydroxyethyl)thiamine diphosphate + CO2 (R00014, EC 1.2.4.1). Catalysed by pyruvate dehydrogenase E1 component: aceE (LRK53_04075).
(2) 2-(alpha-Hydroxyethyl)thiamine diphosphate + Enzyme N6-(lipoyl)lysine <=> [Dihydrolipoyllysine-residue acetyltransferase] S-acetyldihydrolipoyllysine + Thiamin diphosphate (R03270, EC 1.2.4.1). Catalysed by pyruvate dehydrogenase E1 component: aceE.
(3) [Dihydrolipoyllysine-residue acetyltransferase] S-acetyldihydrolipoyllysine <=> Acetyl-CoA + Enzyme N6-(dihydrolipoyl)lysine. Acetyl-CoA + Enzyme N6-(dihydrolipoyl)lysine <=> CoA + [Dihydrolipoyllysine-residue acetyltransferase] S-acetyldihydrolipoyllysine (R02569, EC 2.3.1.12). Catalysed by pyruvate dehydrogenase E2 component (dihydrolipoyllysine-residue acetyltransferase): aceF (LRK53_04185).
  Alternative to steps 1-3: Pyruvate => Acetyl-CoA. Pyruvate + CoA + NAD+ <=> Acetyl-CoA + CO2 + NADH + H+ (R00209, EC 1.2.1.104). Catalysed by pyruvate dehydrogenase E1 component: aceE; dihydrolipoyl dehydrogenase: lpdA (LRK53_04190), lpdA (LRK53_09150); pyruvate dehydrogenase E2 component (dihydrolipoyllysine-residue acetyltransferase): aceF.
(4) Enzyme N6-(dihydrolipoyl)lysine <=> Enzyme N6-(lipoyl)lysine. Enzyme N6-(dihydrolipoyl)lysine + NAD+ <=> Enzyme N6-(lipoyl)lysine + NADH + H+ (R07618, EC 1.8.1.4). Catalysed by dihydrolipoyl dehydrogenase: lpdA.

Further reactions:
  alpha-D-Glucose <=> beta-D-Glucose (R01602, EC 5.1.3.3). Catalysed by aldose 1-epimerase: LRK53_02985.
  beta-D-Glucose => beta-D-Glucose 6-phosphate. ATP + beta-D-Glucose <=> ADP + beta-D-Glucose 6-phosphate (R01600, EC 2.7.1.2). Catalysed by glucokinase: glk.
  alpha-D-Glucose 6-phosphate <=> beta-D-Glucose 6-phosphate (R02739, EC 5.3.1.9). Catalysed by glucose-6-phosphate isomerase: pgi.
  alpha-D-Glucose 6-phosphate <=> beta-D-Fructose 6-phosphate (R02740, EC 5.3.1.9). Catalysed by glucose-6-phosphate isomerase: pgi.
  D-Fructose 6-phosphate <=> D-Fructose 1,6-bisphosphate. Diphosphate + D-Fructose 6-phosphate <=> Orthophosphate + D-Fructose 1,6-bisphosphate (R00764, EC 2.7.1.90). Catalysed by ATP-dependent phosphofructokinase / diphosphate-dependent phosphofructokinase: LRK53_01790.
  Pyruvate <=> Phosphoenolpyruvate. ATP + Pyruvate + H2O <=> AMP + Phosphoenolpyruvate + Orthophosphate (R00199, EC 2.7.9.2). Catalysed by pyruvate, water dikinase: ppsA (LRK53_12075).
  Acetate => Acetyl-CoA. ATP + Acetate + CoA <=> AMP + Diphosphate + Acetyl-CoA (R00235, EC 6.2.1.1). Catalysed by acetyl-CoA synthetase: acs (LRK53_00080).
  Acetaldehyde <=> Acetate. Acetaldehyde + NADP+ + H2O <=> Acetate + NADPH + H+ (R00711, EC 1.2.1.-). Catalysed by aldehyde dehydrogenase: LRK53_06200.
  Ethanol <=> Acetaldehyde. Ethanol + NADP+ <=> Acetaldehyde + NADPH + H+ (R00746, EC 1.1.1.2). Catalysed by alcohol/geraniol dehydrogenase (NADP+): LRK53_05455; alcohol dehydrogenase (NADP+): LRK53_11895.
  Ethanol <=> Acetaldehyde. Ethanol + NAD+ <=> Acetaldehyde + NADH + H+ (R00754, EC 1.1.1.1). Catalysed by S-(hydroxymethyl)glutathione dehydrogenase / alcohol dehydrogenase: LRK53_02700.
  D-Glucose 1-phosphate <=> alpha-D-Glucose 6-phosphate (R00959, EC 5.4.2.2). Catalysed by phosphoglucomutase: pgm (LRK53_18085); phosphomannomutase / phosphoglucomutase: LRK53_17895.
  Ethanol => Acetaldehyde. Ethanol + Ubiquinone <=> Acetaldehyde + Ubiquinol (R09479, EC 1.1.5.5). Catalysed by alcohol dehydrogenase (quinone), cytochrome c subunit: LRK53_15540.

Modules complete in this genome:
  Glycolysis, core module involving three-carbon compounds (M00002)
  Gluconeogenesis, oxaloacetate => fructose-6P (M00003)
  Glycolysis (Embden-Meyerhof pathway), glucose => pyruvate (M00001)
  Pyruvate oxidation, pyruvate => acetyl-CoA (M00307)
